Thiamine diphosphate biosynthesis in Jeotgalibacillus alimentarius

Class: Cofactor biosynthesis. Proteins placed by automatic annotation (unreviewed entries).

Sub-pathway: 4-methyl-5-(2-phosphoethyl)-thiazole from 5-(2-hydroxyethyl)-4-methylthiazole
Step 1 of 1: hydroxyethylthiazole kinase (EC 2.7.1.50). Genes: thiM (KP77_12410, A0A0C2SCN3)
  5-(2-hydroxyethyl)-4-methylthiazole + ATP = 4-methyl-5-(2-phosphooxyethyl)-thiazole + ADP + H(+) [RHEA:24212]

Sub-pathway: thiamine phosphate from 4-amino-2-methyl-5-diphosphomethylpyrimidine and 4-methyl-5-(2-phosphoethyl)-thiazole
Step 1 of 1: thiamine phosphate synthase (EC 2.5.1.3). Genes: thiE (KP77_12430, A0A0C2W568)
  2-[(2R,5Z)-2-carboxy-4-methylthiazol-5(2H)-ylidene]ethyl phosphate + 4-amino-2-methyl-5-(diphosphooxymethyl)pyrimidine + 2 H(+) = thiamine phosphate + CO2 + diphosphate [RHEA:47844]
  2-(2-carboxy-4-methylthiazol-5-yl)ethyl phosphate + 4-amino-2-methyl-5-(diphosphooxymethyl)pyrimidine + 2 H(+) = thiamine phosphate + CO2 + diphosphate [RHEA:47848]
  4-methyl-5-(2-phosphooxyethyl)-thiazole + 4-amino-2-methyl-5-(diphosphooxymethyl)pyrimidine + H(+) = thiamine phosphate + diphosphate [RHEA:22328]

Not placed at a step:
Member: tRNA uracil 4-sulfurtransferase (EC 2.8.1.4). Genes: thiI (KP77_01910, A0A0C2RSJ6)
  [ThiI sulfur-carrier protein]-S-sulfanyl-L-cysteine + a uridine in tRNA + 2 reduced [2Fe-2S]-[ferredoxin] + ATP + H(+) = [ThiI sulfur-carrier protein]-L-cysteine + a 4-thiouridine in tRNA + 2 oxidized [2Fe-2S]-[ferredoxin] + AMP + diphosphate [RHEA:24176]
  [ThiS sulfur-carrier protein]-C-terminal Gly-Gly-AMP + S-sulfanyl-L-cysteinyl-[cysteine desulfurase] + AH2 = [ThiS sulfur-carrier protein]-C-terminal-Gly-aminoethanethioate + L-cysteinyl-[cysteine desulfurase] + A + AMP + 2 H(+) [RHEA:43340]
Member: aminopyrimidine aminohydrolase (EC 3.5.99.2). Genes: KP77_12400 (A0A0C2W6R0)
  4-amino-5-aminomethyl-2-methylpyrimidine + H2O = 4-amino-5-hydroxymethyl-2-methylpyrimidine + NH4(+) [RHEA:31799]
  thiamine + H2O = 5-(2-hydroxyethyl)-4-methylthiazole + 4-amino-5-hydroxymethyl-2-methylpyrimidine + H(+) [RHEA:17509]
